Organism: Pseudomonas moraviensis. Proteins placed by automatic annotation (unreviewed entries).

Sub-pathway: malonyl-CoA from acetyl-CoA
Step 1 of 1: biotin carboxylase (EC 6.3.4.14). Genes: accC (CKQ80_10595, A0A2A2PKH6)
  N(6)-biotinyl-L-lysyl-[protein] + hydrogencarbonate + ATP = N(6)-carboxybiotinyl-L-lysyl-[protein] + ADP + phosphate + H(+) [RHEA:13501]
Step 1 of 1: acetyl-CoA carboxytransferase (EC 2.1.3.15). Genes: accA (CKQ80_07875, A0A2A2PIB8), accD (CKQ80_24225, A0A2A2PRT5)
  N(6)-carboxybiotinyl-L-lysyl-[protein] + acetyl-CoA = N(6)-biotinyl-L-lysyl-[protein] + malonyl-CoA [RHEA:54728]

Pathway: malonyl-CoA biosynthesis (lipid metabolism) in Pseudomonas moraviensis.
